Organism: Micromonospora kangleipakensis. Proteins placed by automatic annotation (unreviewed entries).

Sub-pathway: UDP-alpha-D-glucuronate from UDP-alpha-D-glucose
Step 1 of 1: UDP-glucose 6-dehydrogenase (EC 1.1.1.22). Genes: EV384_1766 (A0A4Q8B8R6), EV384_3051 (A0A4Q8BAL0)
  UDP-alpha-D-glucose + 2 NAD(+) + H2O = UDP-alpha-D-glucuronate + 2 NADH + 3 H(+) [RHEA:23596]

Pathway: UDP-alpha-D-glucuronate biosynthesis (nucleotide-sugar biosynthesis) in Micromonospora kangleipakensis.
